MapMan bin: RNA processing > pre-mRNA splicing > U2-type-intron-specific major spliceosome > U1 small nuclear ribonucleoprotein particle (snRNP) > accessory protein activities > pre-mRNA-processing protein (LUC7)
Species: Lolium perenne
Database: MapMan bin assignment (PLAZA 5.0)
Identifier: 16.2.1.1.5.2
Parent bin: RNA processing > pre-mRNA splicing > U2-type-intron-specific major spliceosome > U1 small nuclear ribonucleoprotein particle (snRNP) > accessory protein activities

Genes assigned to this bin (4):
V3.Lp_chr2_0G9064 V3.Lp_chr4_0G16 V3.Lp_chr4_0G1178 V3.Lp_chr6_0G11446
